Fili
Organism: Drosophila melanogaster

Ligands in cell-cell communication lists:
1. Rtnl1: listed by FlyPhoneDB2; other; moderate rank; prediction
2. kek1: listed by FlyPhoneDB2; other; moderate rank; prediction
3. kek2: listed by FlyPhoneDB2; other; moderate rank; prediction
4. sli (Protein slit): listed by FlyPhoneDB2; other; moderate rank; prediction